A0A8I6A7I8
Organism: Rattus norvegicus (translated from human by orthology)
Evidence: text mining, prediction, high-throughput screens or automatic expansion of pathway diagrams; not curated as such by hand
Identifier: A0A8I6A7I8

Text-mined or predicted regulation:
E2f4 regulates transcription of A0A8I6A7I8 [HTRIdb, PAZAR, DoRothEA confidence D; PMID 17531812]
Transcription factors without a cited paper, each regulates transcription of A0A8I6A7I8: A0A8I5ZMQ8, A6IHU9, Ets1, Fos, Foxa1, Gata3, Hnf4a, Tfap2c [PAZAR, DoRothEA confidence D]; A0A8I5ZPH2, A6JIQ4, Nfatc1, Six5, Zfx [ReMap, DoRothEA confidence D]; A0A8I6AE94 [ARACNe-GTEx, ReMap, DoRothEA confidence C]; Cebpb, Nrf1, Pax5, Taf1, Yy1 [ENCODE-proximal]